Cytoskeleton organisation > actin and tubulin folding > Prefoldin co-chaperone complex > component PFD1
Secale cereale, MapMan bin assignment (PLAZA 5.0)

Identifier: 20.3.2.1
Parent bin: Cytoskeleton organisation > actin and tubulin folding > Prefoldin co-chaperone complex

Genes assigned to this bin (1):
- GWHGASIY008109
